AMP biosynthesis via salvage pathway in Arthrobacter glacialis

Class: Purine metabolism. Proteins placed by automatic annotation (unreviewed entries).

Sub-pathway: AMP from ADP
Step 1 of 1: adenylate kinase (EC 2.7.4.3). Genes: adk (CVS27_06070, A0A2S3ZYG0)
  AMP + ATP = 2 ADP [RHEA:12973]

Sub-pathway: AMP from adenine
Step 1 of 1: adenine phosphoribosyltransferase (EC 2.4.2.7). Genes: apt (CVS27_14395, A0A2S3ZV18)
  AMP + diphosphate = 5-phospho-alpha-D-ribose 1-diphosphate + adenine [RHEA:16609]
